Organism: Legionella sainthelensi. Proteins placed by automatic annotation (unreviewed entries).

Sub-pathway: acetoacetate from (S)-3-hydroxy-3-methylglutaryl-CoA
Step 1 of 1: hydroxymethylglutaryl-CoA lyase (EC 4.1.3.4). Genes: CAB17_09575 (A0A2H5FL76)
  (3S)-3-hydroxy-3-methylglutaryl-CoA = acetoacetate + acetyl-CoA [RHEA:24404]

Pathway: (S)-3-hydroxy-3-methylglutaryl-CoA degradation (metabolic intermediate metabolism) in Legionella sainthelensi.
